Malonyl-CoA biosynthesis in Flavobacterium johnsoniae

Class: Lipid metabolism. Proteins placed by automatic annotation (unreviewed entries).

Sub-pathway: malonyl-CoA from acetyl-CoA
Step 1 of 1: biotin carboxylase (EC 6.3.4.14). Genes: BKM63_04425 (A0A1J7CCE1)
  N(6)-biotinyl-L-lysyl-[protein] + hydrogencarbonate + ATP = N(6)-carboxybiotinyl-L-lysyl-[protein] + ADP + phosphate + H(+) [RHEA:13501]
Step 1 of 1: acetyl-CoA carboxytransferase (EC 2.1.3.15). Genes: accD (BKM63_08305, A0A1J7BW20), accA (BKM63_01580, A0A1J7BZ70)
  N(6)-carboxybiotinyl-L-lysyl-[protein] + acetyl-CoA = N(6)-biotinyl-L-lysyl-[protein] + malonyl-CoA [RHEA:54728]
